One subsystem of EMBL GEMs Micromonospora cremea DSM 45599, a genome-scale metabolic model of Micromonospora cremea DSM 45599: 8 reactions and 9 genes.
The model file names no subsystems; reactions are grouped by the subsystem or pathway that their identifiers have in BiGG, VMH, KEGG or MetaCyc, so a group may be only a fragment of its pathway.

reaction | equation | compartment | EC | gene rule | PMID
Alanine racemase | L-Alanine ⇌ D-Alanine | cytosol | 5.1.1.1 | WP_074314515.1 | -
L-asparaginase | L-Asparagine + H2O → L-Aspartate + Ammonium | periplasm | 3.5.1.38 | WP_074318047.1 | -
L-asparaginase | L-Asparagine + H2O → L-Aspartate + Ammonium | cytosol | 3.5.1.38 | WP_074307823.1 or WP_074318047.1 | -
Asparagine synthase (glutamine-hydrolysing) | L-Aspartate + ATP + L-Glutamine + H2O → AMP + L-Asparagine + L-Glutamate + H+ + Diphosphate | cytosol | 6.3.5.4 | WP_074310305.1 or WP_074310577.1 or WP_074318776.1 | -
Aspartate transaminase | 2-Oxoglutarate + L-Aspartate ⇌ L-Glutamate + Oxaloacetate | cytosol | 2.6.1.1 | WP_074308724.1 | -
E L-alanine-alpha-keto acid aminotransferase | L-Alanine + Oxaloacetate ⇌ L-Aspartate + Pyruvate | cytosol | 2.6.1.12 | WP_074308416.1 | -
Asparagine synthetase | L-Aspartate + ATP + Ammonium → AMP + L-Asparagine + H+ + Diphosphate | cytosol | 6.3.1.1 | WP_074318047.1 | -
L-aspartate oxidase | L-Aspartate + H2O + O2 → Hydrogen peroxide + Ammonium + Oxaloacetate | cytosol | 1.4.3.2 | WP_074315092.1 | -

Subsystem: Alanine and Aspartate Metabolism